4-hydroxyphenylpyruvate biosynthesis

Organism: Aquilegia coerulea
Source: AcoeruleaCyc enzyme list, placed on PMN pathways by enzyme name (computationally predicted pathway/genome database)

Steps:
1. L-tyrosine + 2-oxoglutarate <=> 3-(4-hydroxyphenyl)pyruvate + L-glutamate (EC 2.6.1.1, 2.6.1.57, 2.6.1.5, 2.6.1.27; TYROSINE-AMINOTRANSFERASE-RXN)
   enzyme: tyrosine aminotransferase, encoded by Aqcoe3G275900, Aqcoe4G089000, Aqcoe3G274600, Aqcoe4G088900, Aqcoe7G196600, Aqcoe1G253900

Genes (6): Aqcoe3G275900, Aqcoe4G089000, Aqcoe3G274600, Aqcoe4G088900, Aqcoe7G196600, Aqcoe1G253900

Identifier: PWY-5886
Synonyms: 4-hydroxyphenylpyruvic acid biosynthesis
Pathway class: Aromatic Compound Biosynthesis
Part of: superpathway of plastoquinol biosynthesis
Evidence in the reference record: computational

Summary (from the reference record of this pathway):
The conversion of L-tyrosine to 3-(4-hydroxyphenyl)pyruvate by an aminotransferase is a common reaction, found in most organisms. In some organisms it is part of degradative pathways (as in L-tyrosine degradation I) while in others it is part of biosynthetic pathways (as in plastoquinol-9 biosynthesis I). 3-(4-hydroxyphenyl)pyruvate is an central precursor, which is used for the synthesis of primary metabolites such as plastoquinone-9 and vitamin E, both important quinones found in all oxygenic photosynthetic organisms, as well as secondary metabolites, such as rosmarinate.
